A KEGG organism pathway
Organism: Eubacterium sulci (Prokaryotes > Bacteria > Clostridia > unclassified Anaerovoracaceae)
Derived from the reference map by orthology, which does not show that the pathway is active here.

Reactions:
- Hexanoyl-CoA => trans-Hex-2-enoyl-CoA. Hexanoyl-CoA + FAD <=> trans-Hex-2-enoyl-CoA + FADH2 (R04751, EC 1.3.8.1). Catalysed by butyryl-CoA dehydrogenase: ADJ67_05570.
- 3-Oxohexanoyl-CoA <=> Butanoyl-CoA + Acetyl-CoA. Acetyl-CoA + Butanoyl-CoA <=> CoA + 3-Oxohexanoyl-CoA (R01177, EC 2.3.1.9). Catalysed by acetyl-CoA C-acetyltransferase: ADJ67_07405.
- Butanoyl-CoA => Crotonoyl-CoA. Butanoyl-CoA + FAD <=> FADH2 + Crotonoyl-CoA (R01175, EC 1.3.8.1). Catalysed by butyryl-CoA dehydrogenase: ADJ67_05570.
- Acetoacetyl-CoA <=> Acetyl-CoA. 2 Acetyl-CoA <=> CoA + Acetoacetyl-CoA (R00238, EC 2.3.1.9). Catalysed by acetyl-CoA C-acetyltransferase: ADJ67_07405.
- Hexadecanoic acid <=> Palmitoyl-CoA. ATP + Hexadecanoic acid + CoA <=> AMP + Palmitoyl-CoA + Diphosphate (R01280, EC 6.2.1.3). Catalysed by long-chain-fatty-acid---CoA ligase: ADJ67_04875, ADJ67_00015, ADJ67_03685.
- Aldehyde <=> Fatty acid. Aldehyde + NAD+ + H2O <=> Fatty acid + NADH + H+ (R00631, EC 1.2.1.3). Catalysed by aldehyde dehydrogenase (NAD+): ADJ67_02120.

The pathway described above: Fatty acid degradation - Eubacterium sulci
KEGG pathway euu00071
Class: Metabolism > Lipid metabolism

Modules complete in this genome:
- beta-Oxidation, acyl-CoA synthesis (M00086)
